Nucleotide metabolism > pyrimidines > catabolism > pseudouridine catabolic pathway
Pisum sativum, MapMan bin assignment (PLAZA 5.0)

Identifier: 6.2.4.7
Parent bin: Nucleotide metabolism > pyrimidines > catabolism
Child terms with annotated genes: Nucleotide metabolism > pyrimidines > catabolism > pseudouridine catabolic pathway > pseudouridine kinase (PUKI) (1); Nucleotide metabolism > pyrimidines > catabolism > pseudouridine catabolic pathway > pseudouridine monophosphate glycosylase (PUMY) (1)

Nucleotide metabolism > pyrimidines > catabolism > pseudouridine catabolic pathway > pseudouridine kinase (PUKI) (1):
Psat3g133040

Nucleotide metabolism > pyrimidines > catabolism > pseudouridine catabolic pathway > pseudouridine monophosphate glycosylase (PUMY) (1):
Psat7g227760
